# 0600010132 targets

Organism: Ostreococcus tauri
Source: PlantRegMap
Method: promoter scan with the factor's binding motif, no further support

Genes with the motif in their promoter (223):
0400010438, 0200010384, 0200010750, 0100010246, fgenesh1_pg.C_Chr_01.0001000048, 0800010394, 0600010161, e_gw1.06.00.450.1, fgenesh1_pg.C_Chr_02.0001000282, gw1.08.00.198.1, 0700010330, 0200010466, gw1.15.00.260.1, e_gw1.06.00.250.1, 1600010199, gw1.03.00.487.1, e_gw1.17.00.156.1, 1400010276, 1200010133, 0600010223, e_gw1.05.00.308.1, 0700010063, e_gw1.12.00.2.1, e_gw1.08.00.245.1, e_gw1.10.00.348.1,
0300010128, estExt_gwp_GeneWisePlus.C_Chr_01.00010109, gw1.04.00.232.1, estExt_gwp_GeneWisePlus.C_Chr_12.00010415, e_gw1.08.00.217.1, estExt_fgenesh1_pg.C_Chr_10.00010058, estExt_gwp_GeneWisePlus.C_Chr_03.00010312, e_gw1.12.00.38.1, e_gw1.07.00.429.1, 0700010389, estExt_gwp_GeneWisePlus.C_Chr_06.00010017, 1400010325, 1500010051, 0300010200, 1700010142, estExt_fgenesh1_pg.C_Chr_18.00010139, 1700010126, 1800010039, gw1.08.00.321.1, 1100010057, 0700010207, 0200010618, gw1.07.00.290.1, e_gw1.12.00.259.1, 0200010071,
0200010352, fgenesh1_pg.C_Chr_14.0001000161, 0700010360, 1300010030, 0600010093, fgenesh1_pm.C_Chr_08.0001000033, 0100010192, 1300010218, e_gw1.16.00.120.1, 0200010475, estExt_genewise1.C_Chr_02.00010600, 1900010052, 1900010080, gw1.02.00.598.1, 0100010552, 1500010052, 0600010022, 0300010391, 1300010256, 1100010056, 1600010284, estExt_gwp_GeneWisePlus.C_Chr_13.00010211, e_gw1.16.00.277.1, fgenesh1_pm.C_Chr_10.0001000067, e_gw1.03.00.168.1,
gw1.09.00.346.1, e_gw1.03.00.567.1, 0600010371, e_gw1.09.00.363.1, 0200010297, e_gw1.06.00.106.1, gw1.08.00.8.1, 0100010496, gw1.08.00.212.1, fgenesh1_pm.C_Chr_17.0001000014, 1000010214, 0200010751, 0200010464, e_gw1.02.00.372.1, e_gw1.12.00.71.1, e_gw1.07.00.482.1, fgenesh1_pg.C_Chr_02.0001000079, gw1.02.00.74.1, e_gw1.18.00.195.1, 0800010382, gw1.01.00.395.1, 0400010428, estExt_fgenesh1_pg.C_Chr_03.00010055, 1900010069, 0100010191,
0300010127, 0200010201, fgenesh1_pm.C_Chr_06.0001000047, 0600010218, 1300010137, 1900010044, gw1.04.00.240.1, estExt_fgenesh1_pg.C_Chr_11.00010225, 1600010007, e_gw1.03.00.93.1, estExt_genewise1.C_Chr_01.00010658, gw1.07.00.256.1, gw1.08.00.195.1, estExt_fgenesh1_pg.C_Chr_04.00010195, 1400010039, fgenesh1_pg.C_Chr_04.0001000361, 0300010458, fgenesh1_pg.C_Chr_03.0001000152, e_gw1.03.00.496.1, estExt_fgenesh1_pg.C_Chr_02.00010052, 0100010115, 1600010159, fgenesh1_pg.C_Chr_15.0001000125, gw1.09.00.100.1, 0200010050,
estExt_genewise1.C_Chr_05.00010269, e_gw1.03.00.472.1, 0700010157, 1900010014, 1200010154, estExt_gwp_GeneWisePlus.C_Chr_02.00010567, fgenesh1_pm.C_Chr_16.0001000003, 1000010178, 0700010292, 0200010019, e_gw1.03.00.413.1, 0400010257, 0200010298, e_gw1.10.00.97.1, fgenesh1_pm.C_Chr_14.0001000009, 0400010423, 0700010397, 1300010304, estExt_fgenesh1_pg.C_Chr_06.00010194, 0800010228, e_gw1.07.00.151.1, estExt_fgenesh1_pg.C_Chr_16.00010090, 0200010062, estExt_fgenesh1_pg.C_Chr_04.00010169, fgenesh1_pg.C_Chr_01.0001000003,
0200010619, fgenesh1_pg.C_Chr_01.0001000436, 0800010206, 0400010181, fgenesh1_pg.C_Chr_03.0001000345, estExt_fgenesh1_pg.C_Chr_16.00010078, 0300010181, 0100010355, e_gw1.13.00.20.1, 0200010200, e_gw1.12.00.298.1, 0400010069, 0400010038, fgenesh1_pg.C_Chr_16.0001000112, fgenesh1_pg.C_Chr_03.0001000387, 0700010062, estExt_fgenesh1_pm.C_Chr_07.00010034, 1900010100, 0200010554, 0800010257, gw1.17.00.1.1, 0400010271, gw1.09.00.229.1, gw1.01.00.555.1, 1600010200,
e_gw1.05.00.32.1, e_gw1.12.00.309.1, 0400010460, gw1.12.00.310.1, 0300010029, fgenesh1_pg.C_Chr_01.0001000253, 1000010295, fgenesh1_pm.C_Chr_17.0001000010, 0900010108, e_gw1.11.00.60.1, 0200010383, 0100010193, fgenesh1_pg.C_Chr_02.0001000064, fgenesh1_pg.C_Chr_05.0001000322, gw1.15.00.261.1, 1800010210, 0800010408, 0400010173, 1300010284, estExt_fgenesh1_pm.C_Chr_09.00010042, e_gw1.01.00.199.1, 0400010488, fgenesh1_pg.C_Chr_16.0001000182, 0600010217, fgenesh1_pg.C_Chr_19.0001000055,
1100010141, 0700010305, 0600010309, fgenesh1_pg.C_Chr_02.0001000286, fgenesh1_pm.C_Chr_07.0001000025, fgenesh1_pg.C_Chr_17.0001000093, estExt_genewise1.C_Chr_02.00010226, 1900010081, fgenesh1_pm.C_Chr_03.0001000012, 1900010102, gw1.04.00.298.1, 0300010601, 0200010075, 0000900003, fgenesh1_pg.C_Chr_04.0001000036, 1400010348, 1500010088, 0200010439, fgenesh1_pg.C_Chr_01.0001000232, 0200010380, 0100010309, 0600010224, estExt_gwp_GeneWisePlus.C_Chr_08.00010296
